L-proline degradation into L-glutamate in Sungouiella intermedia

Class: Amino-acid degradation. Proteins placed by automatic annotation (unreviewed entries).

Sub-pathway: L-glutamate from L-proline
Step 2 of 2: L-glutamate gamma-semialdehyde dehydrogenase (EC 1.2.1.88). Genes: SAMEA4029010_CIC11G00000002465 (A0A1L0CV10)
  L-glutamate 5-semialdehyde + NAD(+) + H2O = L-glutamate + NADH + 2 H(+) [RHEA:30235]
